MapMan bin: RNA biosynthesis > RNA polymerase II-dependent transcription > transcription elongation > PAF1C transcription initiation and elongation complex > component VIP6/CTR9
Species: Solanum lycopersicum
Database: MapMan bin assignment (PLAZA 5.0)
Identifier: 15.3.5.1.4
Parent bin: RNA biosynthesis > RNA polymerase II-dependent transcription > transcription elongation > PAF1C transcription initiation and elongation complex

Genes assigned to this bin (2):
- Solyc07g041510.3
- Solyc07g041550.2
